Butirosin and neomycin biosynthesis in gamma proteobacterium HdN1
Subsystem of Path2Models BMID000000141750, a genome-scale metabolic model of gamma proteobacterium HdN1. It holds 2 reactions and 4 genes.
The model assigns no subsystems; reactions are grouped by the KEGG pathway of their KEGG reaction, so a group may be only a fragment of its pathway. Arrows are two-way because the pipeline did not curate directions.

1. FMNH2:NADP+ oxidoreductase, EC 1.5.1.-, 1.5.1.29, 1.5.1.38, 1.5.1.39
   2 H(+) + flavin mononucleotide + NADPH <=> FMNH2 + NADP(+)  (intracellular)
   Genes: MetaCyc_GIWA_3164_MONOMER
   KEGG R05706

2. FMNH2:NAD+ oxidoreductase, EC 1.5.1.-, 1.5.1.29, 1.5.1.39, 1.5.1.41, 1.5.1.42
   2 H(+) + NADH(2-) + flavin mononucleotide <=> FMNH2 + NAD(+)  (intracellular)
   Genes: MetaCyc_GIWA_259_MONOMER or MetaCyc_GIWA_1008_MONOMER or MetaCyc_GIWA_2168_MONOMER
   KEGG R05705